Chorismate biosynthesis in Flavobacterium salmonis

Class: Metabolic intermediate biosynthesis. Proteins placed by automatic annotation (unreviewed entries).

Sub-pathway: chorismate from D-erythrose 4-phosphate and phosphoenolpyruvate
Step 3 of 7: 3-dehydroquinate dehydratase (EC 4.2.1.10). Genes: aroQ (FLAT13_02527, A0A6V6Z039)
  3-dehydroquinate = 3-dehydroshikimate + H2O [RHEA:21096]
Step 5 of 7: shikimate kinase (EC 2.7.1.71). Genes: aroK (FLAT13_02612, A0A6V6Z068)
  shikimate + ATP = 3-phosphoshikimate + ADP + H(+) [RHEA:13121]
Step 6 of 7: 3-phosphoshikimate 1-carboxyvinyltransferase (EC 2.5.1.19). Genes: aroA (FLAT13_01764, A0A6V6YW64), aroA (FLAT13_03815, A0A6V6Z6E3)
  3-phosphoshikimate + phosphoenolpyruvate = 5-O-(1-carboxyvinyl)-3-phosphoshikimate + phosphate [RHEA:21256]
Step 7 of 7: chorismate synthase (EC 4.2.3.5). Genes: aroC (FLAT13_02698, A0A6V6Z0M3)
  5-O-(1-carboxyvinyl)-3-phosphoshikimate = chorismate + phosphate [RHEA:21020]
